MapMan bin: Vesicle trafficking > post-Golgi trafficking > target membrane fusion > membrane fusion complexes > Qb-type SNARE components > VTI-group component
Species: Daucus carota
Database: MapMan bin assignment (PLAZA 5.0)
Identifier: 22.3.5.1.2.1
Parent bin: Vesicle trafficking > post-Golgi trafficking > target membrane fusion > membrane fusion complexes > Qb-type SNARE components

Genes assigned to this bin (4):
DCAR_011078, DCAR_016577, DCAR_025386, DCAR_027441
